A KEGG organism pathway
Organism: Bacillus glycinifermentans (Prokaryotes > Bacteria > Bacilli > Bacillus)
Projected from a reference pathway through KEGG orthologs, so not all of it need apply to this organism.

[Interactions and regulation (reference wiring, genes placed by orthology)]
  yrvO/nifZ/BGLY_3243 [iscS] activates BGLY_0343 [TST].
  yrvO/nifZ/BGLY_3243 [iscS] activates BGLY_3098 [tusA].
  BGLY_1637 [moaD] binds moeB.
  BGLY_1637 [moaD] activates moaE.
  yrvO/nifZ/BGLY_3243 [iscS] activates moeB.
  yrvO/nifZ/BGLY_3243 [iscS] activates thiI.
  thiI binds thiF.
  BGLY_1281 [thiS] activates thiF.

[Genes]
  mnmA (BGLY_3201): tRNA-specific 2-thiouridylase MnmA [K00566; EC 2.8.1.13]
  BGLY_0343: rhodanese-like domain-containing protein [K01011; EC 2.8.1.1, 2.8.1.2]
  thiF (BGLY_1283): thiamine/molybdopterin biosynthesis ThiF/MoeB-like protein [K03148; EC 2.7.7.73]
  thiI (BGLY_3487): putative tRNA sulfurtransferase [K03151; EC 2.8.1.4]
  BGLY_1281: sulfur carrier protein [K03154]
  moaE (BGLY_1636): Molybdopterin synthase catalytic subunit [K03635; EC 2.8.1.12]
  BGLY_1637: sulfur-carrier protein [K03636]
  moaC (BGLY_0642): Cyclic pyranopterin monophosphate synthase accessory protein [K03637; EC 4.6.1.17]
  moaB (BGLY_3471): molybdopterin biosynthesis protein B [K03638; EC 2.7.7.75]
  moaA (BGLY_4320): Cyclic pyranopterin monophosphate synthase [K03639; EC 4.1.99.22]
  BGLY_3098: tRNA 2-thiouridine synthesizing protein A [K04085; EC 2.8.1.-]
  yrvO (BGLY_3202): aminotransferase class V [K04487; EC 2.8.1.7]
  BGLY_3243: cysteine desulfurase [K04487; EC 2.8.1.7]
  nifZ (BGLY_3488): NifZ [K04487; EC 2.8.1.7]
  moeB (BGLY_1633): thiamine/molybdopterin biosynthesis MoeB-like protein [K21029; EC 2.7.7.80]

Name of this pathway: Sulfur relay system - Bacillus glycinifermentans
KEGG pathway bgy04122
Class: Genetic Information Processing > Folding, sorting and degradation
